UDP-N-acetyl-alpha-D-glucosamine biosynthesis in Endobacter medicaginis

Class: Nucleotide-sugar biosynthesis. Proteins placed by automatic annotation (unreviewed entries).

Sub-pathway: UDP-N-acetyl-alpha-D-glucosamine from N-acetyl-alpha-D-glucosamine 1-phosphate
Step 1 of 1: UDP-N-acetylglucosamine diphosphorylase (EC 2.7.7.23); glucosamine-1-phosphate N-acetyltransferase (EC 2.3.1.157). Genes: glmU (FHR90_002681, A0A839V2V6)
  N-acetyl-alpha-D-glucosamine 1-phosphate + UTP + H(+) = UDP-N-acetyl-alpha-D-glucosamine + diphosphate [RHEA:13509]
  alpha-D-glucosamine 1-phosphate + acetyl-CoA = N-acetyl-alpha-D-glucosamine 1-phosphate + CoA + H(+) [RHEA:13725]
